MapMan bin: Phytohormone action > jasmonic acid > biosynthesis > 13-lipoxygenase (LOX)
Species: Populus trichocarpa
Database: MapMan bin assignment (PLAZA 5.0)
Identifier: 11.7.1.2
Parent bin: Phytohormone action > jasmonic acid > biosynthesis

Genes assigned to this bin (8):
- LOC7489299 (linoleate 13S-lipoxygenase 2-1, chloroplastic)
- LOC18094302 (linoleate 13S-lipoxygenase 2-1, chloroplastic)
- LOC7477038 (lipoxygenase 6, chloroplastic)
- LOC7496049 (linoleate 13S-lipoxygenase 2-1, chloroplastic)
- LOC7496589 (linoleate 13S-lipoxygenase 2-1, chloroplastic)
- LOC18094717 (linoleate 13S-lipoxygenase 3-1, chloroplastic)
- LOC7494782 (lipoxygenase 6, chloroplastic)
- LOC7496048 (linoleate 13S-lipoxygenase 2-1, chloroplastic)
